Nitrate reduction (denitrification) in Bradyrhizobium shewense

Class: Nitrogen metabolism. Proteins placed by automatic annotation (unreviewed entries).

Sub-pathway: dinitrogen from nitrate
Step 2 of 4: nitrite reductase (NO-forming) (EC 1.7.2.1). Genes: GA0061098_1005130 (A0A1C3VQL2)
  nitric oxide + Fe(III)-[cytochrome c] + H2O = Fe(II)-[cytochrome c] + nitrite + 2 H(+) [RHEA:15233]
Step 4 of 4: nitrous-oxide reductase (EC 1.7.2.4). Genes: nosZ (GA0061098_100628, A0A1C3VYD7)
  N2 + 2 Fe(III)-[cytochrome c] + H2O = nitrous oxide + 2 Fe(II)-[cytochrome c] + 2 H(+) [RHEA:43108]
